Pathway: Alanine, aspartate and glutamate metabolism - Yersinia mollaretii
KEGG pathway ymo00250
Organism: Yersinia mollaretii (Prokaryotes > Bacteria > Enterobacteria > Yersinia)
Projected from a reference pathway through KEGG orthologs, so not all of it need apply to this organism.
Class: Metabolism > Amino acid metabolism

[GABA (gamma-Aminobutyrate) shunt (module M00027, partly present)]
1) L-Glutamate => 4-Aminobutanoate. L-Glutamate <=> 4-Aminobutanoate + CO2 (R00261, EC 4.1.1.15). Catalysed by glutamate decarboxylase: HRD69_15790.
2) 4-Aminobutanoate <=> Succinate semialdehyde. Reaction R01648 or R10178. No gene is listed for this step.
3) Succinate semialdehyde => Succinate. Succinate semialdehyde + NAD+ + H2O <=> Succinate + NADH + H+ (R00713, EC 1.2.1.16). Catalysed by succinate-semialdehyde dehydrogenase / glutarate-semialdehyde dehydrogenase: HRD69_03135. Alternatively: Succinate semialdehyde + NADP+ + H2O <=> Succinate + NADPH + H+ (R00714, EC 1.2.1.16, 1.2.1.79). Catalysed by succinate-semialdehyde dehydrogenase / glutarate-semialdehyde dehydrogenase: HRD69_03135.

[Further reactions]
* L-Glutamate <=> Ammonia + 2-Oxoglutarate. L-Glutamate + NADP+ + H2O <=> 2-Oxoglutarate + Ammonia + NADPH + H+ (R00248, EC 1.4.1.13, 1.4.1.4). Catalysed by glutamate dehydrogenase (NADP+): gdhA (HRD69_06215); glutamate synthase (NADPH) large chain: gltB (HRD69_02835); glutamate synthase (NADPH) small chain: HRD69_02840.
* L-Glutamine + 2-Oxoglutarate => L-Glutamate. 2 L-Glutamate + NADP+ <=> L-Glutamine + 2-Oxoglutarate + NADPH + H+ (R00114, EC 1.4.1.13). Catalysed by glutamate synthase (NADPH) large chain: gltB; glutamate synthase (NADPH) small chain: HRD69_02840.
* L-Glutamate => L-Glutamine. ATP + L-Glutamate + Ammonia <=> ADP + Orthophosphate + L-Glutamine (R00253, EC 6.3.1.2). Catalysed by glutamine synthetase: glnA (HRD69_05255).
* L-Glutamine => Ammonia + L-Glutamate. L-Glutamine + H2O <=> L-Glutamate + Ammonia (R00256, EC 3.5.1.2, 6.3.5.5). Catalysed by glutaminase: glsB (HRD69_01035), glsA (HRD69_15800), glsA (HRD69_17075); carbamoyl-phosphate synthase large subunit: carB (HRD69_08865); carbamoyl-phosphate synthase small subunit: carA (HRD69_08860).
* L-Glutamine => Carbamoyl phosphate. 2 ATP + L-Glutamine + HCO3- + H2O <=> 2 ADP + Orthophosphate + L-Glutamate + Carbamoyl phosphate (R00575, EC 6.3.5.5). Catalysed by carbamoyl-phosphate synthase large subunit: carB; carbamoyl-phosphate synthase small subunit: carA.
* 2-Oxoglutaramate => 2-Oxoglutarate. 2-Oxoglutaramate + H2O <=> 2-Oxoglutarate + Ammonia (R00269, EC 3.5.1.3). Catalysed by omega-amidase: HRD69_10210.
* L-Glutamine => D-Glucosamine 6-phosphate. L-Glutamine + D-Fructose 6-phosphate <=> L-Glutamate + D-Glucosamine 6-phosphate (R00768, EC 2.6.1.16). Catalysed by glutamine---fructose-6-phosphate transaminase (isomerizing): glmS (HRD69_05470).
* L-Glutamine => 5-Phosphoribosylamine. 5-Phosphoribosylamine + Diphosphate + L-Glutamate <=> L-Glutamine + 5-Phospho-alpha-D-ribose 1-diphosphate + H2O (R01072, EC 2.4.2.14). Catalysed by amidophosphoribosyltransferase: purF (HRD69_12270).
* (S)-1-Pyrroline-5-carboxylate <=> L-Glutamate. (S)-1-Pyrroline-5-carboxylate + NAD+ + 2 H2O <=> L-Glutamate + NADH + H+ (R00707, EC 1.2.1.88). Catalysed by RHH-type transcriptional regulator, proline utilization regulon repressor / proline dehydrogenase / delta 1-pyrroline-5-carboxylate dehydrogenase: putA (HRD69_13860).
* (S)-1-Pyrroline-5-carboxylate <=> L-Glutamate. (S)-1-Pyrroline-5-carboxylate + NADP+ + 2 H2O <=> L-Glutamate + NADPH + H+ (R00708, EC 1.2.1.88). Catalysed by RHH-type transcriptional regulator, proline utilization regulon repressor / proline dehydrogenase / delta 1-pyrroline-5-carboxylate dehydrogenase: putA.
* L-Alanine <=> Pyruvate. L-Alanine + 2-Oxoglutarate <=> Pyruvate + L-Glutamate (R00258, EC 2.6.1.2). Catalysed by alanine-synthesizing transaminase: HRD69_11835.
* 2-Oxosuccinamate => Oxaloacetate. 2-Oxosuccinamate + H2O <=> Oxaloacetate + Ammonia (R00348, EC 3.5.1.3). Catalysed by omega-amidase: HRD69_10210.
* L-Aspartate <=> Oxaloacetate. L-Aspartate + 2-Oxoglutarate <=> Oxaloacetate + L-Glutamate (R00355, EC 2.6.1.1). Catalysed by aspartate aminotransferase: HRD69_17890.
* L-Aspartate => Oxaloacetate. L-Aspartate + H2O + Oxygen <=> Oxaloacetate + Ammonia + Hydrogen peroxide (R00357, EC 1.4.3.16). Catalysed by L-aspartate oxidase: nadB (HRD69_20200).
* L-Aspartate => L-Asparagine. ATP + L-Aspartate + Ammonia <=> AMP + Diphosphate + L-Asparagine (R00483, EC 6.3.1.1). Catalysed by aspartate--ammonia ligase: HRD69_05395.
* L-Asparagine => L-Aspartate. L-Asparagine + H2O <=> L-Aspartate + Ammonia (R00485, EC 3.5.1.1). Catalysed by L-asparaginase: ansA (HRD69_14950), ansB (HRD69_18005).
* L-Aspartate => Fumarate. L-Aspartate <=> Fumarate + Ammonia (R00490, EC 4.3.1.1). Catalysed by aspartate ammonia-lyase: aspA (HRD69_07615).
* L-Aspartate <=> L-Asparagine. ATP + L-Aspartate + L-Glutamine + H2O <=> AMP + Diphosphate + L-Asparagine + L-Glutamate (R00578, EC 6.3.5.4). Catalysed by asparagine synthase (glutamine-hydrolysing): asnB (HRD69_11390).
* L-Aspartate => N6-(1,2-Dicarboxyethyl)-AMP. GTP + IMP + L-Aspartate <=> GDP + Orthophosphate + N6-(1,2-Dicarboxyethyl)-AMP (R01135, EC 6.3.4.4). Catalysed by adenylosuccinate synthase: HRD69_07780.
* N6-(1,2-Dicarboxyethyl)-AMP => Fumarate. N6-(1,2-Dicarboxyethyl)-AMP <=> Fumarate + AMP (R01083, EC 4.3.2.2). Catalysed by adenylosuccinate lyase: purB (HRD69_17160).
* L-Aspartate => N-Carbamoyl-L-aspartate. Carbamoyl phosphate + L-Aspartate <=> Orthophosphate + N-Carbamoyl-L-aspartate (R01397, EC 2.1.3.2). Catalysed by aspartate carbamoyltransferase catalytic subunit: pyrB (HRD69_02990); aspartate carbamoyltransferase regulatory subunit: HRD69_02995.
* L-Aspartate => N-(L-Arginino)succinate. ATP + L-Citrulline + L-Aspartate <=> AMP + Diphosphate + N-(L-Arginino)succinate (R01954, EC 6.3.4.5). Catalysed by argininosuccinate synthase: argG (HRD69_13305).
* N-(L-Arginino)succinate => Fumarate. N-(L-Arginino)succinate <=> Fumarate + L-Arginine (R01086, EC 4.3.2.1). Catalysed by argininosuccinate lyase: argH (HRD69_04730).

[Compounds on the reference map, across all species]
Ammonia; Pyruvate; L-Glutamate; 2-Oxoglutarate; Oxaloacetate; L-Alanine; Succinate; L-Aspartate; L-Glutamine; Fumarate; L-Asparagine; Citrate; Carbamoyl phosphate; Succinate semialdehyde; 4-Aminobutanoate; D-Glucosamine 6-phosphate; D-Aspartate; N-Carbamoyl-L-aspartate; 2-Oxoglutaramate; N-Acetyl-L-aspartate; 2-Oxosuccinamate; 5-Phosphoribosylamine; N-(L-Arginino)succinate; N6-(1,2-Dicarboxyethyl)-AMP; (S)-1-Pyrroline-5-carboxylate; N-Acetylaspartylglutamate; beta-Citryl-L-glutamate; N-Acetylaspartylglutamylglutamate

[Related pathways]
* Glycolysis / Gluconeogenesis; Citrate cycle (TCA cycle); Arginine biosynthesis; Purine metabolism; Pyrimidine metabolism; Glycine, serine and threonine metabolism; Monobactam biosynthesis; Lysine biosynthesis; Arginine and proline metabolism; Histidine metabolism; beta-Alanine metabolism; Cyanoamino acid metabolism; D-Amino acid metabolism; Glutathione metabolism; Amino sugar and nucleotide sugar metabolism; Pyruvate metabolism; Glyoxylate and dicarboxylate metabolism; Butanoate metabolism; C5-Branched dibasic acid metabolism; Nicotinate and nicotinamide metabolism; Pantothenate and CoA biosynthesis; Porphyrin metabolism; Nitrogen metabolism
